Sporosarcina_sp__MAG_02__testmultiplegenomes_RAST_fbamodel_SEED_model (TheMEMOLab/SalmonMicrobialGenomeAtlas_SMGA), a genome-scale metabolic model of Sporosarcina sp.: subsystems with one or two reactions
The model file names no subsystems; reactions are grouped by the subsystem or pathway that their identifiers have in BiGG, VMH, KEGG or MetaCyc, so a group may be only a fragment of its pathway.

glycerol-3-phosphate to cytochrome bo oxidase electron transfer
1. sn glycerol 3 phosphate ubiquinone 8 oxidoreductase (rxn08556_c0), EC 1.1.5.3, 1.1.99.5
   Glycerol-3-phosphate + Ubiquinone-8 => Glycerone-phosphate + Ubiquinol-8  (cytosol_0)
   Genes: Sporosarcina_sp._MAG_02__testmultiplegenomes.RAST.CDS.649 or Sporosarcina_sp._MAG_02__testmultiplegenomes.RAST.CDS.1238 or Sporosarcina_sp._MAG_02__testmultiplegenomes.RAST.CDS.1350
2. anaerobic glycerol 3 phosphate dehydrogenase (rxn08558_c0), EC 1.1.5.3, 1.1.99.5
   Glycerol-3-phosphate + 2-Demethylmenaquinone 8 => Glycerone-phosphate + 2-Demethylmenaquinol 8  (cytosol_0)
   Genes: Sporosarcina_sp._MAG_02__testmultiplegenomes.RAST.CDS.1350 or Sporosarcina_sp._MAG_02__testmultiplegenomes.RAST.CDS.1238 or Sporosarcina_sp._MAG_02__testmultiplegenomes.RAST.CDS.649

(aminomethyl)phosphonate degradation
1. diphosphate phosphohydrolase (rxn00001_c0), EC 3.6.1.1
   H2O + PPi => 2 Phosphate + H+  (cytosol_0)
   Genes: Sporosarcina_sp._MAG_02__testmultiplegenomes.RAST.CDS.2576

Carbon fixation in photosynthetic organisms
1. Sedoheptulose 1,7-bisphosphate D-glyceraldehyde-3-phosphate-lyase (rxn01334_c0), EC 4.1.2.-, 4.1.2.13
   Sedoheptulose 1,7-bisphosphate <=> Glycerone-phosphate + D-Erythrose4-phosphate  (cytosol_0)
   Genes: (Sporosarcina_sp._MAG_02__testmultiplegenomes.RAST.CDS.644 or Sporosarcina_sp._MAG_02__testmultiplegenomes.RAST.CDS.818) or Sporosarcina_sp._MAG_02__testmultiplegenomes.RAST.CDS.2020
2. D Fructose 6 phosphate D glyceraldehyde 3 phosphate glycolaldehyde transferase (rxn00785_c0), EC 2.2.1.1
   D-fructose-6-phosphate + Glyceraldehyde3-phosphate <=> D-Xylulose5-phosphate + D-Erythrose4-phosphate  (cytosol_0)
   Genes: Sporosarcina_sp._MAG_02__testmultiplegenomes.RAST.CDS.2249

Carbon fixation pathways in prokaryotes
1. propanoyl CoA NADP plus 2 oxidoreductase (rxn00668_c0), EC 1.3.1.-, 1.3.1.84
   NADPH + Acrylyl-CoA <=> NADP + Propionyl-CoA  (cytosol_0)
   Genes: Sporosarcina_sp._MAG_02__testmultiplegenomes.RAST.CDS.1788
2. Succinate:(acceptor) oxidoreductase (rxn00288_c0), EC 1.3.99.1
   FAD + Succinate + H+ => Fumarate + FADH2  (cytosol_0)
   Genes: Sporosarcina_sp._MAG_02__testmultiplegenomes.RAST.CDS.1445 or Sporosarcina_sp._MAG_02__testmultiplegenomes.RAST.CDS.1123

Galactose metabolism
1. ATP:D-tagatose-6-phosphate 1-phosphotransferase (rxn02314_c0), EC 2.7.1.11, 2.7.1.144, 2.7.1.56
   ATP + D-Tagatose 6-phosphate <=> ADP + H+ + D-Tagatose 1,6-biphosphate  (cytosol_0)
   Genes: Sporosarcina_sp._MAG_02__testmultiplegenomes.RAST.CDS.1594
2. UDPglucose 4-epimerase (rxn00214_c0), EC 5.1.3.2
   UDP-glucose <=> UDP-galactose  (cytosol_0)
   Genes: Sporosarcina_sp._MAG_02__testmultiplegenomes.RAST.CDS.2983

superoxide radicals degradation
1. Superoxide:superoxide oxidoreductase (rxn00206_c0), EC 1.15.1.1
   O2 + H2O2 => 2 H+ + 2 O2-  (cytosol_0)
   Genes: Sporosarcina_sp._MAG_02__testmultiplegenomes.RAST.CDS.3052

TCA cycle VII (acetate-producers)
1. FAD dependent malate dehydrogenase (rxn08900_c0), EC 1.1.5.4, 1.1.99.16
   L-Malate + Ubiquinone-8 => Oxaloacetate + Ubiquinol-8  (cytosol_0)
   Genes: Sporosarcina_sp._MAG_02__testmultiplegenomes.RAST.CDS.1414

Nitrogen metabolism
1. carbonate hydro lyase carbon dioxide forming (rxn00102_c0), EC 4.2.1.1
   H+ + H2CO3 <=> H2O + CO2  (cytosol_0)
   Genes: Sporosarcina_sp._MAG_02__testmultiplegenomes.RAST.CDS.2081
2. carbamate hydro-lyase (rxn05064_c0), EC 3.5.1.110, 4.2.1.104
   2 H+ + Carbamate => CO2 + NH3  (cytosol_0)
   Genes: unknown gene

Fructose and mannose metabolism
1. D-Fructose 1-phosphate D-glyceraldehyde-3-phosphate-lyase (rxn01870_c0), EC 4.1.2.13
   D-fructose-1-phosphate <=> Glycerone-phosphate + D-Glyceraldehyde  (cytosol_0)
   Genes: Sporosarcina_sp._MAG_02__testmultiplegenomes.RAST.CDS.818 or Sporosarcina_sp._MAG_02__testmultiplegenomes.RAST.CDS.644

ATP biosynthesis
1. F1 ATPase (rxn08173_c0), EC 3.6.3.14, 7.1.2.2
   ADP [cytosol_0] + Phosphate [cytosol_0] + 4 H+ [extracellular_0] <=> H2O [cytosol_0] + ATP [cytosol_0] + 3 H+ [cytosol_0]
   Genes: Sporosarcina_sp._MAG_02__testmultiplegenomes.RAST.CDS.1502 or Sporosarcina_sp._MAG_02__testmultiplegenomes.RAST.CDS.1503 or ((Sporosarcina_sp._MAG_02__testmultiplegenomes.RAST.CDS.1610 or Sporosarcina_sp._MAG_02__testmultiplegenomes.RAST.CDS.1500) and Sporosarcina_sp._MAG_02__testmultiplegenomes.RAST.CDS.1607 and Sporosarcina_sp._MAG_02__testmultiplegenomes.RAST.CDS.1505 and Sporosarcina_sp._MAG_02__testmultiplegenomes.RAST.CDS.1609 and Sporosarcina_sp._MAG_02__testmultiplegenomes.RAST.CDS.1501 and Sporosarcina_sp._MAG_02__testmultiplegenomes.RAST.CDS.1608) or Sporosarcina_sp._MAG_02__testmultiplegenomes.RAST.CDS.1504

aerobic respiration I (cytochrome c)
1. dihydronicotinamide adenine dinucleotide coenzyme Q reductase (rxn08975_c0), EC 1.6.5.2, 1.6.5.3, 1.6.5.9
   NADH + H+ + Ubiquinone-8 => NAD + Ubiquinol-8  (cytosol_0)
   Genes: (Sporosarcina_sp._MAG_02__testmultiplegenomes.RAST.CDS.863 or Sporosarcina_sp._MAG_02__testmultiplegenomes.RAST.CDS.2818) or Sporosarcina_sp._MAG_02__testmultiplegenomes.RAST.CDS.1630
2. fumarate reductase complex ie FRD involved in anaerobic respiration repressed in aerobic respiration (rxn09272_c0), EC 1.3.5.1, 1.3.99.1
   Succinate + Ubiquinone-8 => Fumarate + Ubiquinol-8  (cytosol_0)
   Genes: (Sporosarcina_sp._MAG_02__testmultiplegenomes.RAST.CDS.1445 and Sporosarcina_sp._MAG_02__testmultiplegenomes.RAST.CDS.1123) or Sporosarcina_sp._MAG_02__testmultiplegenomes.RAST.CDS.1447 or Sporosarcina_sp._MAG_02__testmultiplegenomes.RAST.CDS.1446

Glycerolipid metabolism
1. Glycerol:NAD+ oxidoreductase (rxn00763_c0), EC 1.1.1.-, 1.1.1.1, 1.1.1.21
   NAD + Glycerol <=> NADH + H+ + D-Glyceraldehyde  (cytosol_0)
   Genes: Sporosarcina_sp._MAG_02__testmultiplegenomes.RAST.CDS.1968 or Sporosarcina_sp._MAG_02__testmultiplegenomes.RAST.CDS.222
2. D-Glyceraldehyde:NAD+ oxidoreductase (rxn01286_c0), EC 1.2.1.3
   H2O + NAD + D-Glyceraldehyde => NADH + 2 H+ + Glycerate  (cytosol_0)
   Genes: Sporosarcina_sp._MAG_02__testmultiplegenomes.RAST.CDS.979 or Sporosarcina_sp._MAG_02__testmultiplegenomes.RAST.CDS.834 or Sporosarcina_sp._MAG_02__testmultiplegenomes.RAST.CDS.35

sedoheptulose bisphosphate bypass
1. ATP:Sedoheptulose 7-phosphate 1-phosphotransferase (rxn01343_c0), EC 2.7.1.11
   ATP + Sedoheptulose7-phosphate => ADP + H+ + Sedoheptulose 1,7-bisphosphate  (cytosol_0)
   Genes: Sporosarcina_sp._MAG_02__testmultiplegenomes.RAST.CDS.1594

methanogenesis from H2 and CO2
1. rxn46184_c0, EC 1.2.7.12
   H2O + Formyl-methanofurans + 2 Oxidizedferredoxin <=> CO2 + H+ + Methanofurans + 2 Reducedferredoxin  (cytosol_0)
   Genes: Sporosarcina_sp._MAG_02__testmultiplegenomes.RAST.CDS.2381 or Sporosarcina_sp._MAG_02__testmultiplegenomes.RAST.CDS.2380

Biosynthesis of siderophore group nonribosomal peptides
1. Isochorismate pyruvate-hydrolase (rxn02177_c0), EC 3.3.2.1
   H2O + Isochorismate => Pyruvate + 2,3-Dihydroxy-2,3-dihydrobenzoate  (cytosol_0)
   Genes: Sporosarcina_sp._MAG_02__testmultiplegenomes.RAST.CDS.1139

S-adenosyl-L-methionine cycle I
1. S ribosylhomocysteine lyase (rxn05958_c0), EC 4.4.1.21
   S-Ribosylhomocysteine => Homocysteine + 4-5-dihydroxy-2-3-pentanedione  (cytosol_0)
   Genes: Sporosarcina_sp._MAG_02__testmultiplegenomes.RAST.CDS.872

Inositol phosphate metabolism
1. 1D myo Inositol 1 phosphate phosphohydrolase (rxn00881_c0), EC 3.1.3.25
   H2O + Inositol 1-phosphate => Phosphate + L-Inositol  (cytosol_0)
   Genes: Sporosarcina_sp._MAG_02__testmultiplegenomes.RAST.CDS.2481
2. 1D myo Inositol 4 phosphate phosphohydrolase (rxn00882_c0), EC 3.1.3.25
   H2O + Inositol 4-phosphate => Phosphate + L-Inositol  (cytosol_0)
   Genes: Sporosarcina_sp._MAG_02__testmultiplegenomes.RAST.CDS.2481

poly(ribitol phosphate) wall teichoic acid biosynthesis I (B. subtilis)
1. UDP N acetyl D mannosamine N acetyl beta D glucosaminyldiphosphoundecaprenol beta 1 4 N acetylmannosaminyltransferase (rxn03852_c0), EC 2.4.1.187
   UDP-N-acetyl-D-mannosamine + Undecaprenyl diphospho N-acetyl-glucosamine <=> UDP + N-Acetyl-beta-D-mannosaminyl-1,4-N-acetyl-D- glucosaminyldiphosphoundecaprenol  (cytosol_0)
   Genes: Sporosarcina_sp._MAG_02__testmultiplegenomes.RAST.CDS.475

L-lysine biosynthesis I
1. L Aspartate 4 semialdehyde hydro lyase adding pyruvate and cyclizing (rxn01644_c0), EC 4.2.1.52
   Pyruvate + L-Aspartate4-semialdehyde => 2 H2O + H+ + Dihydrodipicolinate  (cytosol_0)
   Genes: Sporosarcina_sp._MAG_02__testmultiplegenomes.RAST.CDS.976 or Sporosarcina_sp._MAG_02__testmultiplegenomes.RAST.CDS.842

Lipoic acid metabolism
1. ATP:lipoate adenylyltransferase (rxn07584_c0), EC 2.7.7.63
   ATP + Lipoate => PPi + Lipoyl-AMP  (cytosol_0)
   Genes: Sporosarcina_sp._MAG_02__testmultiplegenomes.RAST.CDS.808 or Sporosarcina_sp._MAG_02__testmultiplegenomes.RAST.CDS.119
2. ATP:lipoate adenylyltransferase (rxn15699_c0), EC 2.7.7.63
   ATP + (R)-Lipoic acid => PPi + Lipoyl-AMP  (cytosol_0)
   Genes: Sporosarcina_sp._MAG_02__testmultiplegenomes.RAST.CDS.808 or Sporosarcina_sp._MAG_02__testmultiplegenomes.RAST.CDS.119

Biotin metabolism
1. Biotin:CoA ligase (AMP-forming) (rxn00792_c0), EC 6.2.1.11, 6.3.4.10, 6.3.4.11
   ATP + BIOT => PPi + Biotinyl-5-AMP  (cytosol_0)
   Genes: Sporosarcina_sp._MAG_02__testmultiplegenomes.RAST.CDS.1905
2. Biotinyl-5'-AMP:apo-[carboxylase] ligase (AMP-forming) (rxn06864_c0), EC 6.3.4.10, 6.3.4.11, 6.3.4.15
   Biotinyl-5-AMP + Apo-[carboxylase] <=> AMP + H+ + Holo-[carboxylase]  (cytosol_0)
   Genes: Sporosarcina_sp._MAG_02__testmultiplegenomes.RAST.CDS.1905

Lysine degradation
1. 6-Amino-2-oxohexanoate cyclation (rxn02916_c0)
   2-Oxo-6-aminocaproate => H2O + H+ + delta1-Piperideine-2-carboxylate  (cytosol_0)
   Genes: unknown gene

Butirosin and neomycin biosynthesis
1. FMNH2:NADP+ oxidoreductase (rxn03975_c0), EC 1.5.1.-, 1.5.1.29, 1.5.1.38
   NADPH + FMN + 2 H+ => NADP + FMNH2  (cytosol_0)
   Genes: Sporosarcina_sp._MAG_02__testmultiplegenomes.RAST.CDS.430

rubber biosynthesis
1. Farnesyl diphosphate Isopentenyl diphosphate farnesyl cistransferase (rxn03843_c0), EC 2.5.1.-
   Isopentenyldiphosphate + Farnesyldiphosphate => PPi + H+ + trans,trans,cis-Geranylgeranyl diphosphate  (cytosol_0)
   Genes: Sporosarcina_sp._MAG_02__testmultiplegenomes.RAST.CDS.1166

Glutathione metabolism
1. L cysteinylglycine dipeptidase (rxn00650_c0), EC 3.4.11.1, 3.4.11.2, 3.4.11.23
   H2O + Cys-Gly <=> Glycine + L-Cysteine  (cytosol_0)
   Genes: Sporosarcina_sp._MAG_02__testmultiplegenomes.RAST.CDS.2077 or Sporosarcina_sp._MAG_02__testmultiplegenomes.RAST.CDS.2451 or (Sporosarcina_sp._MAG_02__testmultiplegenomes.RAST.CDS.241 or Sporosarcina_sp._MAG_02__testmultiplegenomes.RAST.CDS.866 or Sporosarcina_sp._MAG_02__testmultiplegenomes.RAST.CDS.1474)
2. glutathione gamma glutamylaminopeptidase (rxn00350_c0), EC 2.3.2.2, 3.4.19.13
   Cys-Gly + L-Glutamate => GSH + H2O  (cytosol_0)
   Genes: unknown gene

Geraniol degradation
1. 3 hydroxy 3 4 methylpent 3 en 1 ylglutaryl CoA acetate lyase 7 methyl 3 oxooct 6 enoyl CoA forming (rxn07879_c0), EC 4.1.3.26, 4.1.3.4
   3-Hydroxy-3-(4-methylpent-3-en-1-yl)glutaryl-CoA <=> Acetate + 7-Methyl-3-oxo-6-octenoyl-CoA  (cytosol_0)
   Genes: Sporosarcina_sp._MAG_02__testmultiplegenomes.RAST.CDS.2282

Tyrosine metabolism
1. 4 fumarylacetoacetate fumarylhydrolase (rxn00993_c0), EC 3.7.1.2
   H+ + Fumarate + Acetoacetate <=> H2O + Fumarylacetoacetate  (cytosol_0)
   Genes: Sporosarcina_sp._MAG_02__testmultiplegenomes.RAST.CDS.2919

adenosylcobalamin biosynthesis II (aerobic)
1. S-adenosyl-L-methionine:uroporphyrinogen-III C-methyltransferase (rxn05005_c0), EC 2.1.1.107
   S-Adenosyl-L-methionine + UroporphyrinogenIII <=> S-Adenosyl-homocysteine + H+ + Precorrin 1  (cytosol_0)
   Genes: Sporosarcina_sp._MAG_02__testmultiplegenomes.RAST.CDS.906
2. S-adenosyl-L-methionine:precorrin-1 C-methyltransferase (rxn05006_c0), EC 2.1.1.107
   S-Adenosyl-L-methionine + Precorrin 1 <=> S-Adenosyl-homocysteine + Precorrin 2  (cytosol_0)
   Genes: Sporosarcina_sp._MAG_02__testmultiplegenomes.RAST.CDS.906

Butanoate metabolism
1. Acetoacetate:CoA ligase (AMP-forming) (rxn00988_c0), EC 6.2.1.16
   ATP + CoA + Acetoacetate => PPi + AMP + H+ + Acetoacetyl-CoA  (cytosol_0)
   Genes: Sporosarcina_sp._MAG_02__testmultiplegenomes.RAST.CDS.479 or Sporosarcina_sp._MAG_02__testmultiplegenomes.RAST.CDS.2221 or Sporosarcina_sp._MAG_02__testmultiplegenomes.RAST.CDS.2995 or Sporosarcina_sp._MAG_02__testmultiplegenomes.RAST.CDS.2678 or Sporosarcina_sp._MAG_02__testmultiplegenomes.RAST.CDS.2975 or Sporosarcina_sp._MAG_02__testmultiplegenomes.RAST.CDS.198 or Sporosarcina_sp._MAG_02__testmultiplegenomes.RAST.CDS.962 or Sporosarcina_sp._MAG_02__testmultiplegenomes.RAST.CDS.720

Ascorbate and aldarate metabolism
1. 5-Dehydro-4-deoxy-D-glucarate tartronate-semialdehyde-lyase (rxn01990_c0), EC 4.1.2.20
   5-Dehydro-4-deoxy-D-glucarate <=> Pyruvate + Tartronate semialdehyde  (cytosol_0)
   Genes: Sporosarcina_sp._MAG_02__testmultiplegenomes.RAST.CDS.1226
2. rxn02346 (rxn02346_c0), EC 4.1.2.20
   Pyruvate + Tartronate semialdehyde <=> 2-Dehydro-3-deoxy-D-glucarate  (cytosol_0)
   Genes: Sporosarcina_sp._MAG_02__testmultiplegenomes.RAST.CDS.1226

Synthesis and degradation of ketone bodies
1. S 3 hydroxy 3 methylglutaryl CoA acetoacetate lyase acetyl CoA forming (rxn00991_c0), EC 4.1.3.4
   HMG-CoA <=> Acetyl-CoA + Acetoacetate  (cytosol_0)
   Genes: Sporosarcina_sp._MAG_02__testmultiplegenomes.RAST.CDS.2282
2. succinyl CoA acetoacetate CoA transferase (rxn00290_c0), EC 2.8.3.5
   Succinyl-CoA + Acetoacetate <=> Succinate + Acetoacetyl-CoA  (cytosol_0)
   Genes: Sporosarcina_sp._MAG_02__testmultiplegenomes.RAST.CDS.1274 or Sporosarcina_sp._MAG_02__testmultiplegenomes.RAST.CDS.1275

ophiobolin F biosynthesis
1. geranylgeranyl diphosphate isopentenyl diphosphate transtransferase (rxn05287_c0), EC 2.5.1.81
   Isopentenyldiphosphate + Geranylgeranyl diphosphate => PPi + H+ + pendp  (cytosol_0)
   Genes: Sporosarcina_sp._MAG_02__testmultiplegenomes.RAST.CDS.1639

enterobacterial common antigen biosynthesis
1. UDP N acetyl D glucosamine undecaprenyl phosphate N acetyl D glucosamine phosphotransferase (rxn08040_c0), EC 2.7.8.33
   UDP-N-acetylglucosamine + Undecaprenylphosphate <=> UMP + Undecaprenyl diphospho N-acetyl-glucosamine  (cytosol_0)
   Genes: Sporosarcina_sp._MAG_02__testmultiplegenomes.RAST.CDS.1002 or Sporosarcina_sp._MAG_02__testmultiplegenomes.RAST.CDS.2230

Selenocompound metabolism
1. ATP:selenide, water phosphotransferase (rxn02569_c0), EC 2.7.9.3
   H2O + ATP + Selenide => Phosphate + AMP + 2 H+ + Selenophosphate  (cytosol_0)
   Genes: Sporosarcina_sp._MAG_02__testmultiplegenomes.RAST.CDS.1858 or Sporosarcina_sp._MAG_02__testmultiplegenomes.RAST.CDS.3034

long-chain fatty acid activation
1. acyl coenzyme A ligase (rxn09449_c0), EC 6.2.1.3
   ATP + CoA + ocdca => PPi + AMP + H+ + strcoa  (cytosol_0)
   Genes: Sporosarcina_sp._MAG_02__testmultiplegenomes.RAST.CDS.2995 or Sporosarcina_sp._MAG_02__testmultiplegenomes.RAST.CDS.2678 or Sporosarcina_sp._MAG_02__testmultiplegenomes.RAST.CDS.2975 or Sporosarcina_sp._MAG_02__testmultiplegenomes.RAST.CDS.198 or Sporosarcina_sp._MAG_02__testmultiplegenomes.RAST.CDS.479 or Sporosarcina_sp._MAG_02__testmultiplegenomes.RAST.CDS.2221 or Sporosarcina_sp._MAG_02__testmultiplegenomes.RAST.CDS.720 or Sporosarcina_sp._MAG_02__testmultiplegenomes.RAST.CDS.962
2. acyl coenzyme A ligase (rxn05736_c0), EC 6.2.1.3
   ATP + CoA + Myristic acid => PPi + AMP + H+ + Myristoyl-CoA  (cytosol_0)
   Genes: Sporosarcina_sp._MAG_02__testmultiplegenomes.RAST.CDS.2975 or Sporosarcina_sp._MAG_02__testmultiplegenomes.RAST.CDS.198 or Sporosarcina_sp._MAG_02__testmultiplegenomes.RAST.CDS.2995 or Sporosarcina_sp._MAG_02__testmultiplegenomes.RAST.CDS.2678 or Sporosarcina_sp._MAG_02__testmultiplegenomes.RAST.CDS.479 or Sporosarcina_sp._MAG_02__testmultiplegenomes.RAST.CDS.2221 or Sporosarcina_sp._MAG_02__testmultiplegenomes.RAST.CDS.720 or Sporosarcina_sp._MAG_02__testmultiplegenomes.RAST.CDS.962

Pentose and glucuronate interconversions
1. L-Arabitol:NADP+ 1-oxidoreductase (rxn01291_c0), EC 1.1.1.21
   NADP + L-Lyxitol <=> NADPH + H+ + L-Arabinose  (cytosol_0)
   Genes: Sporosarcina_sp._MAG_02__testmultiplegenomes.RAST.CDS.2090

Flavonoid biosynthesis
1. Malonyl-CoA:4-Coumaroyl-CoA malonyltransferase(cyclizing) (rxn01179_c0), EC 2.3.1.74
   3 H+ + 3 Malonyl-CoA + 4-Coumaroyl-CoA => 4 CoA + 3 CO2 + Isosalipurpol  (cytosol_0)
   Genes: Sporosarcina_sp._MAG_02__testmultiplegenomes.RAST.CDS.1467

9-decynoate biosynthesis
1. acyl-[acyl-carrier-protein] synthetase  (n-C10:0) (rxn08021_c0), EC 6.2.1.20
   ATP + Decanoate + ACP => PPi + AMP + H+ + Decanoyl-ACP  (cytosol_0)
   Genes: Sporosarcina_sp._MAG_02__testmultiplegenomes.RAST.CDS.725

muropeptide degradation
1. L-alanyl-gamma-glutamate epimerase (rxn08100_c0), EC 5.1.1.-, 5.1.1.20
   L-alanine-D-glutamate <=> L-alanine-L-glutamate  (cytosol_0)
   Genes: Sporosarcina_sp._MAG_02__testmultiplegenomes.RAST.CDS.60

thiamine diphosphate biosynthesis I (E. coli)
1. thiamin phosphate synthase (rxn23043_c0), EC 2.5.1.3
   2 H+ + 4-Amino-2-methyl-5-diphosphomethylpyrimidine + (2R,5Z)-4-methyl-5-[2-(phosphonatooxy)ethylidene]-2,5-dihydro-1,3-thiazole-2-carboxylate => CO2 + PPi + Thiamine phosphate  (cytosol_0)
   Genes: Sporosarcina_sp._MAG_02__testmultiplegenomes.RAST.CDS.368

thiazole biosynthesis II (aerobic bacteria)
1. ATP:[ThiS] adenylyltransferase (rxn25839_c0), EC 2.7.7.73, 2.7.7.M15
   PPi + Adenylated-ThiS-Proteins => ATP + C-terminal Gly-Gly residue  (cytosol_0)
   Genes: Sporosarcina_sp._MAG_02__testmultiplegenomes.RAST.CDS.365 or Sporosarcina_sp._MAG_02__testmultiplegenomes.RAST.CDS.1322
2. thiazole synthase (rxn27289_c0), EC 2.8.1.10
   2 H2O + H+ + (2R,5Z)-4-methyl-5-[2-(phosphonatooxy)ethylidene]-2,5-dihydro-1,3-thiazole-2-carboxylate + C-terminal Gly-Gly residue => 1-deoxy-D-xylulose5-phosphate + Iminoglycine + C-terminal Gly-NH-CH(2)-C(O)SH residue  (cytosol_0)
   Genes: Sporosarcina_sp._MAG_02__testmultiplegenomes.RAST.CDS.366

L-lysine degradation VII
1. RXN-8243 (rxn24718_c0)
   H2O2 + 2-Oxo-6-aminocaproate => H2O + CO2 + 5-Aminopentanoate  (cytosol_0)
   Genes: unknown gene

L-lysine degradation V
1. rxn42530_c0
   H2O + O2 + D-Lysine <=> NH3 + H2O2 + 2-Oxo-6-aminocaproate  (cytosol_0)
   Genes: Sporosarcina_sp._MAG_02__testmultiplegenomes.RAST.CDS.94

pyruvate fermentation to acetate and lactate I
1. pyruvate:NAD+ 2-oxidoreductase (CoA-acetylating) (rxn00154_c0), EC 1.2.1.-, 1.2.1.M10, 1.2.4.1
   NAD + CoA + Pyruvate => NADH + CO2 + Acetyl-CoA  (cytosol_0)
   Genes: Sporosarcina_sp._MAG_02__testmultiplegenomes.RAST.CDS.2427 or Sporosarcina_sp._MAG_02__testmultiplegenomes.RAST.CDS.2426 or (Sporosarcina_sp._MAG_02__testmultiplegenomes.RAST.CDS.2689 or Sporosarcina_sp._MAG_02__testmultiplegenomes.RAST.CDS.2424) or Sporosarcina_sp._MAG_02__testmultiplegenomes.RAST.CDS.2425

arsenic detoxification (yeast)
1. arsenite:proton antiport (rxn42976_c0)
   H+ [extracellular_0] + Arsenite [cytosol_0] <=> H+ [cytosol_0] + Arsenite [extracellular_0]
   Genes: Sporosarcina_sp._MAG_02__testmultiplegenomes.RAST.CDS.514

methylerythritol phosphate pathway I
1. rxn43581_c0, EC 1.17.7.3
   H2O + 1-Hydroxy-2-methyl-2-butenyl 4-diphosphate + Oxidized-flavodoxins <=> 2 H+ + 2-C-methyl-D-erythritol2-4-cyclodiphosphate + Reduced-flavodoxins  (cytosol_0)
   Genes: Sporosarcina_sp._MAG_02__testmultiplegenomes.RAST.CDS.1396

4-hydroxyphenylacetate degradation
1. 4 HPA 3-hydroxylase (rxn24966_c0), EC 1.14.14.9
   O2 + 4-Hydroxyphenylacetate + FADH2 => H2O + FAD + Homoprotocatechuate  (cytosol_0)
   Genes: Sporosarcina_sp._MAG_02__testmultiplegenomes.RAST.CDS.1255

iron reduction and absorption
1. Fe2 plus NAD plus oxidoreductase (rxn00068_c0), EC 1.16.1.7
   NAD + 2 Fe2+ + H+ <=> 2 fe3 + NADH  (cytosol_0)
   Genes: unknown gene

Lipid A-core biosynthesis (E. coli K-12)
1. heptosyltransferase I (LPS core synthesis) (rxn08710_c0), EC 2.4.-.-
   kdo2-lipid a + 3 H+ + ADP-L-glycero-D-manno-heptose => ADP + heptosyl-kdo2-lipidA  (cytosol_0)
   Genes: unknown gene
2. heptosyltransferase II (LPS core synthesis) (rxn08711_c0), EC 2.-.-.-
   ADP-L-glycero-D-manno-heptose + heptosyl-kdo2-lipidA => ADP + heptosyl-heptosyl-kdo2-lipidA  (cytosol_0)
   Genes: unknown gene

trehalose biosynthesis I
1. UDPglucose:D-glucose-6-phosphate 1-alpha-D-glucosyltransferase (rxn00605_c0), EC 2.4.1.15
   UDP + Trehalose 6-phosphate => UDP-glucose + D-glucose-6-phosphate  (cytosol_0)
   Genes: unknown gene